A KEGG organism pathway
Organism: Hyphococcus flavus (Prokaryotes > Bacteria > Alphaproteobacteria > Hyphococcus)
Projected from a reference pathway through KEGG orthologs, so not all of it need apply to this organism.

Interactions and regulation (reference wiring, genes placed by orthology):
- PUV54_00775 [iscS] activates sseA.
- PUV54_00775 [iscS] activates PUV54_06390 [tusA].
- PUV54_15445 [moaD] binds moeB.
- PUV54_15445 [moaD] activates PUV54_15440 [MOCS2B].
- PUV54_00775 [iscS] activates moeB.

Genes:
- PUV54_00775: cysteine desulfurase family protein [K04487; EC 2.8.1.7]
- sseA (PUV54_14320): 3-mercaptopyruvate sulfurtransferase [K01011; EC 2.8.1.1, 2.8.1.2]
- PUV54_06390: sulfurtransferase TusA family protein [K04085; EC 2.8.1.-]
- mnmA (PUV54_00255): tRNA 2-thiouridine(34) synthase MnmA [K00566; EC 2.8.1.13]
- PUV54_15440: molybdenum cofactor biosynthesis protein MoaE [K03635; EC 2.8.1.12]
- moaA (PUV54_15450): GTP 3',8-cyclase MoaA [K03639; EC 4.1.99.22]
- PUV54_15445: MoaD/ThiS family protein [K03636]
- moeB (PUV54_05390): molybdopterin-synthase adenylyltransferase MoeB [K21029; EC 2.7.7.80]
- moaC (PUV54_15430): cyclic pyranopterin monophosphate synthase MoaC [K03637; EC 4.6.1.17]
- moaB (PUV54_15435): molybdenum cofactor biosynthesis protein B [K03638; EC 2.7.7.75]
- thiS (PUV54_02295): sulfur carrier protein ThiS [K03154]

This pathway is Sulfur relay system - Hyphococcus flavus.
KEGG pathway hfl04122
Class: Genetic Information Processing > Folding, sorting and degradation
